Chlorella Ohadii GEM (fayazsoleymani/c_ohadii_GEM): L-histidine biosynthesis
Organism: Chlorella ohadii
9 reactions and 8 genes.
The model file names no subsystems; reactions are grouped by the subsystem or pathway that their identifiers have in BiGG, VMH, KEGG or MetaCyc, so a group may be only a fragment of its pathway.

1. imidazole-glycerol-phosphate synthase;imidazole glycerol phosphate synthase (GLUTAMIDOTRANS-RXN), EC 4.3.2.10
   phosphoribulosylformimino-AICAR-phosphate [chloroplast] + L-glutamine [chloroplast] + 1.51677e-05 prot_KAI7840864.1 [0] → D-erythro-1-(imidazol-4-yl)-glycerol 3-phosphate [chloroplast] + H+ [chloroplast] + L-glutamate [chloroplast] + 5-amino-1-(5-phospho-D-ribosyl)imidazole-4-carboxamide [chloroplast]
   Genes: KAI7840722.1

2. phosphoribosyl-ATP pyrophosphatase;phosphoribosyl-ATP pyrophosphohydrolase (HISTPRATPHYD-RXN), EC 3.6.1.31
   H2O [cytoplasm] + 1-(5-phospho-beta-D-ribosyl)-ATP [cytoplasm] + 8.22029e-05 prot_KAI7837626.1 [0] → 1-(5-phospho-beta-D-ribosyl)-AMP [cytoplasm] + diphosphate [cytoplasm] + H+ [cytoplasm]
   Genes: KAI7842257.1

3. phosphoribosyl-AMP cyclohydrolase (HISTCYCLOHYD-RXN), EC 3.5.4.19
   1-(5-phospho-beta-D-ribosyl)-AMP [cytoplasm] + H2O [cytoplasm] + 4.18612e-05 prot_KAI7844583.1 [0] → 1-(5-phospho-beta-D-ribosyl)-5-[(5-phosphoribosylamino)methylideneamino]imidazole-4-carboxamide [cytoplasm]
   Genes: KAI7842257.1

4. N1-((5'-phosphoribosyl)-formimino)-5-iminoimidazole-4-carboxyamide ribonucleotide isomerase;1-(5-phosphoribosyl)-5-[(5-phosphoribosylamino)methylideneamino]imidazole-4-carboxamide isomerase;phosphoribosyl-formimino-5-aminoimidazole-4-carboxamide ribonucleotide isomerase (PRIBFAICARPISOM-RXN), EC 5.3.1.16
   1-(5-phospho-beta-D-ribosyl)-5-[(5-phosphoribosylamino)methylideneamino]imidazole-4-carboxamide [cytoplasm] + 3.40423e-05 prot_KAI7836957.1 [0] → phosphoribulosylformimino-AICAR-phosphate [cytoplasm]
   Genes: KAI7839014.1

5. imidazoleglycerol-phosphate dehydratase;imidazoleglycerolphosphate dehydratase;imidazoleglycerol phosphate dehydratase (IMIDPHOSDEHYD-RXN), EC 4.2.1.19
   D-erythro-1-(imidazol-4-yl)-glycerol 3-phosphate [cytoplasm] + 1.70857e-05 prot_KAI7836723.1 [0] → 3-(imidazol-4-yl)-2-oxopropyl phosphate [cytoplasm] + H2O [cytoplasm]
   Genes: KAI7841109.1

6. histidinol-phosphate aminotransferase;histidinol phosphate aminotransferase;L-histidinol-phosphate:2-oxoglutarate aminotransferase (HISTAMINOTRANS-RXN_r), EC 2.6.1.9
   3-(imidazol-4-yl)-2-oxopropyl phosphate + L-glutamate → 2-oxoglutarate + L-histidinol phosphate  (cytoplasm)
   Genes: KAI7844946.1

7. histidinol phosphate phosphatase;histidinol-phosphatase;L-histidinol-phosphate phosphatase (HISTIDPHOS-RXN), EC 3.1.3.15
   H2O + L-histidinol phosphate → phosphate + histidinol  (chloroplast)
   Genes: KAI7844648.1

8. histidinal dehydrogenase;histidinol dehydrogenase (HISTALDEHYD-RXN)
   histidinal [mitochondrion] + H2O [mitochondrion] + NAD+ [mitochondrion] + 1.35162e-05 prot_KAI7837968.1 [0] → 2 H+ [mitochondrion] + NADH [mitochondrion] + L-histidine [mitochondrion]
   Genes: KAI7845187.1

9. ATP-phosphoribosyl  transferase;ATP PPRTase;ATP-phosphoribosyl transferase;ATP phosphoribosyltransferase (ATPPHOSPHORIBOSYLTRANS-RXN_r), EC 2.4.2.17
   ATP + 5-phospho-alpha-D-ribose 1-diphosphate → 1-(5-phospho-beta-D-ribosyl)-ATP + diphosphate  (thylakoidPlastid)
   Genes: KAI7837227.1

Genes: KAI7840722.1, KAI7842257.1, KAI7839014.1, KAI7841109.1, KAI7844648.1, KAI7845187.1, KAI7837227.1, KAI7844946.1